Gut microbiome atlas model msp_1399: Benzoate degradation
Organism: unclassified Clostridiales 6 (metagenomic species pangenome msp_1399)
8 reactions.
The model file names no subsystems; reactions are grouped by the subsystem or pathway that their identifiers have in BiGG, VMH, KEGG or MetaCyc, so a group may be only a fragment of its pathway.

1. 4-hydroxybenzoate,NADH:oxygen oxidoreductase (3-hydroxylating) (rxn00962), EC 1.14.13.2, 1.14.13.33
   NADPH + O2 + H+ + 4-Hydroxybenzoate → H2O + NADP + Protocatechuate  (cytosol)

2. Protocatechuate:oxygen 3,4-oxidoreductase (decyclizing) (rxn01192), EC 1.13.11.3
   O2 + Protocatechuate → 2 H+ + 3-Carboxy-cis,cis-muconate  (cytosol)

3. 2-Carboxy-2,5-dihydro-5-oxofuran-2-acetate lyase (decyclizing) (rxn02369), EC 5.5.1.2
   4-Carboxymuconolactone ⇌ H+ + 3-Carboxy-cis,cis-muconate  (cytosol)

4. (S)-3-Hydroxybutanoyl-CoA:NADP+ oxidoreductase (rxn01452), EC 1.1.1.157
   NADPH + H+ + Acetoacetyl-CoA → NADP + (S)-3-Hydroxybutyryl-CoA  (cytosol)

5. Glutaconyl-1-CoA carboxy-lyase (rxn02169), EC 4.1.1.70
   H+ + Glutaconyl-1-CoA → CO2 + Crotonyl-CoA  (cytosol)

6. 4-Carboxymuconolactone carboxy-lyase (rxn02483), EC 4.1.1.44
   H+ + 4-Carboxymuconolactone ⇌ CO2 + 3-oxoadipate-enol-lactone  (cytosol)

7. 4-Carboxymethylbut-3-en-4-olide enol-lactonohydrolase (rxn02144), EC 3.1.1.24
   H2O + 3-oxoadipate-enol-lactone → H+ + 3-Oxoadipate  (cytosol)

8. Succinyl-CoA:3-oxoadipate CoA-transferase (rxn02143), EC 2.8.3.6
   Succinyl-CoA + 3-Oxoadipate ⇌ Succinate + 3-Oxoadipyl-CoA  (cytosol)